# Homologous recombination - Streptomyces pratensis
KEGG pathway sfa03440
Organism: Streptomyces pratensis (Prokaryotes > Bacteria > Actinomycetota > Streptomyces)
The steps and any description are KEGG's general ones. This genome's genes are matched to them by orthology.
Class: Genetic Information Processing > Replication and repair

[Genes]
  Sfla_3152: single-strand binding protein [K03111]
  Sfla_4204: single-strand binding protein/Primosomal replication protein n [K03111]
  Sfla_3182: DNA replication and repair protein RecF [K03629]
  Sfla_4351: DNA repair protein RecO [K03584]
  Sfla_3379: recombination protein RecR [K06187]
  Sfla_1583: recA protein [K03553]
  Sfla_4828: DNA polymerase I [K02335; EC 2.7.7.7]
  Sfla_5345: Holliday junction DNA helicase RuvA [K03550]
  Sfla_5346: Holliday junction DNA helicase RuvB [K03551; EC 5.6.2.4]
  Sfla_5344: crossover junction endodeoxyribonuclease RuvC [K01159; EC 3.1.21.10]
  Sfla_1734: ATP-dependent DNA helicase RecG [K03655; EC 5.6.2.4]
  Sfla_4175: helicase, RecD/TraA family [K03581; EC 3.1.11.5]
  Sfla_4756: DNA polymerase III, alpha subunit [K02337; EC 2.7.7.7]
  Sfla_3180: DNA polymerase III, beta subunit [K02338; EC 2.7.7.7]
  Sfla_3370: DNA polymerase III, beta subunit [K02338; EC 2.7.7.7]
  Sfla_3019: DNA polymerase III, subunits gamma and tau [K02343; EC 2.7.7.7]
  Sfla_4323: DNA polymerase III, delta subunit [K02340; EC 2.7.7.7]
  Sfla_3435: DNA polymerase III, delta prime subunit [K02341; EC 2.7.7.7]
  Sfla_4988: DNA polymerase III, epsilon subunit [K02342; EC 2.7.7.7]
  Sfla_5308: Exonuclease RNase T and DNA polymerase III [K02342; EC 2.7.7.7]
  Sfla_1168: Exonuclease RNase T and DNA polymerase III [K02342; EC 2.7.7.7]
  Sfla_5389: primosome assembly protein PriA [K04066; EC 5.6.2.4]
